Pathway: O-Antigen nucleotide sugar biosynthesis - Pseudomonas yamanorum
KEGG pathway pym00541
Organism: Pseudomonas yamanorum (Prokaryotes > Bacteria > other Gammaproteobacteria > Pseudomonas)
The steps and any description are KEGG's general ones. This genome's genes are matched to them by orthology.
Class: Metabolism > Glycan biosynthesis and metabolism

CMP-KDO biosynthesis, ribulose-5P => CMP-KDO (module M00063, complete in this genome):
Step 1: D-Ribulose 5-phosphate <=> D-Arabinose 5-phosphate. D-Arabinose 5-phosphate <=> D-Ribulose 5-phosphate (R01530, EC 5.3.1.13). Catalysed by arabinose-5-phosphate isomerase: AK972_0734.
Step 2: D-Arabinose 5-phosphate => 3-Deoxy-D-manno-octulosonate 8-phosphate. 3-Deoxy-D-manno-octulosonate 8-phosphate + Orthophosphate <=> Phosphoenolpyruvate + D-Arabinose 5-phosphate + H2O (R03254, EC 2.5.1.55). Catalysed by 2-dehydro-3-deoxyphosphooctonate aldolase (KDO 8-P synthase): AK972_4702.
Step 3: 3-Deoxy-D-manno-octulosonate 8-phosphate => 3-Deoxy-D-manno-octulosonate. 3-Deoxy-D-manno-octulosonate 8-phosphate + H2O <=> 3-Deoxy-D-manno-octulosonate + Orthophosphate (R03350, EC 3.1.3.45). Catalysed by 3-deoxy-D-manno-octulosonate 8-phosphate phosphatase (KDO 8-P phosphatase): AK972_0733.
Step 4: 3-Deoxy-D-manno-octulosonate => CMP-3-deoxy-D-manno-octulosonate. CTP + 3-Deoxy-D-manno-octulosonate <=> Diphosphate + CMP-3-deoxy-D-manno-octulosonate (R03351, EC 2.7.7.38). Catalysed by 3-deoxy-manno-octulosonate cytidylyltransferase (CMP-KDO synthetase): AK972_1355.

dTDP-L-Rha biosynthesis, Glc-1P => dTDP-L-Rha (module M00793, complete in this genome):
Step 1: D-Glucose 1-phosphate => dTDP-glucose. dTTP + D-Glucose 1-phosphate <=> Diphosphate + dTDP-glucose (R02328, EC 2.7.7.24). Catalysed by glucose-1-phosphate thymidylyltransferase: AK972_5659.
Step 2: dTDP-glucose => dTDP-4-oxo-6-deoxy-D-glucose. dTDP-glucose <=> dTDP-4-oxo-6-deoxy-D-glucose + H2O (R06513, EC 4.2.1.46). Catalysed by dTDP-glucose 4,6-dehydratase: AK972_5658.
Step 3: dTDP-4-oxo-6-deoxy-D-glucose <=> dTDP-4-dehydro-beta-L-rhamnose (R06514, EC 5.1.3.13). Catalysed by dTDP-4-dehydrorhamnose 3,5-epimerase: AK972_5660.
Step 4: dTDP-4-dehydro-beta-L-rhamnose => dTDP-L-rhamnose. dTDP-L-rhamnose + NADP+ <=> dTDP-4-dehydro-beta-L-rhamnose + NADPH + H+ (R02777, EC 1.1.1.133). Catalysed by dTDP-4-dehydrorhamnose reductase: AK972_0445, AK972_5661.

Und-P-alpha-L-Ara4N biosynthesis, UDP-Glc => UDP-L-Ara4FN => Und-P-alpha-L-Ara4N (module M00761, partly present):
Step 1: UDP-glucose => UDP-glucuronate. UDP-glucose + H2O + 2 NAD+ <=> UDP-glucuronate + 2 NADH + 2 H+ (R00286, EC 1.1.1.22). Catalysed by UDPglucose 6-dehydrogenase: AK972_2825, AK972_3359.
Step 2: UDP-glucuronate => UDP-L-Ara4O. UDP-glucuronate + NAD+ <=> UDP-L-Ara4O + CO2 + NADH + H+ (R07658, EC 1.1.1.305). Catalysed by UDP-4-amino-4-deoxy-L-arabinose formyltransferase / UDP-glucuronic acid dehydrogenase (UDP-4-keto-hexauronic acid decarboxylating): AK972_2830.
Step 3: UDP-L-Ara4O => UDP-L-Ara4N. Reaction R07659. No gene is listed for this step.
Step 4: UDP-L-Ara4N => UDP-L-Ara4FN. 10-Formyltetrahydrofolate + UDP-L-Ara4N <=> Tetrahydrofolate + UDP-L-Ara4FN (R07660, EC 2.1.2.13). Catalysed by UDP-4-amino-4-deoxy-L-arabinose formyltransferase / UDP-glucuronic acid dehydrogenase (UDP-4-keto-hexauronic acid decarboxylating): AK972_2830.
Step 5: UDP-L-Ara4FN => Undecaprenyl phosphate alpha-L-Ara4FN. UDP-L-Ara4FN + di-trans,poly-cis-Undecaprenyl phosphate <=> Undecaprenyl phosphate alpha-L-Ara4FN + UDP (R07661, EC 2.4.2.53). Catalysed by undecaprenyl-phosphate 4-deoxy-4-formamido-L-arabinose transferase: AK972_2831.
Step 6: Undecaprenyl phosphate alpha-L-Ara4FN => Undecaprenyl phosphate alpha-L-Ara4N. Undecaprenyl phosphate alpha-L-Ara4FN + H2O <=> Undecaprenyl phosphate alpha-L-Ara4N + Formate (R07662, EC 3.5.1.-). Catalysed by undecaprenyl phosphate-alpha-L-ara4FN deformylase: AK972_2829.

ADP-LDmanHep biosynthesis, sedoheptulose-7P => ADP-LDmanHep (module M00064, partly present):
Step 1: Sedoheptulose 7-phosphate <=> D-glycero-beta-D-manno-Heptose 7-phosphate (R05645, EC 5.3.1.28). Catalysed by D-sedoheptulose 7-phosphate isomerase: AK972_0779.
Step 2: D-glycero-beta-D-manno-Heptose 7-phosphate => D-glycero-beta-D-manno-Heptose 1,7-bisphosphate. ATP + D-glycero-beta-D-manno-Heptose 7-phosphate <=> ADP + D-glycero-beta-D-manno-Heptose 1,7-bisphosphate (R05646, EC 2.7.1.167). Catalysed by D-beta-D-heptose 7-phosphate kinase / D-beta-D-heptose 1-phosphate adenosyltransferase: AK972_5436.
Step 3: D-glycero-beta-D-manno-Heptose 1,7-bisphosphate => D-glycero-beta-D-manno-Heptose 1-phosphate. D-glycero-beta-D-manno-Heptose 1,7-bisphosphate + H2O <=> D-glycero-beta-D-manno-Heptose 1-phosphate + Orthophosphate (R05647, EC 3.1.3.82). Catalysed by D-glycero-D-manno-heptose 1,7-bisphosphate phosphatase: AK972_5922.
Step 4: D-glycero-beta-D-manno-Heptose 1-phosphate => ADP-D-glycero-beta-D-manno-heptose. ATP + D-glycero-beta-D-manno-Heptose 1-phosphate <=> Diphosphate + ADP-D-glycero-beta-D-manno-heptose (R05644, EC 2.7.7.70). Catalysed by D-beta-D-heptose 7-phosphate kinase / D-beta-D-heptose 1-phosphate adenosyltransferase: AK972_5436.
Step 5: ADP-D-glycero-beta-D-manno-heptose => ADP-L-glycero-beta-D-manno-heptose. Reaction R05176. No gene is listed for this step.

GDP-DDmanHep biosynthesis, sedoheptulose-7P => GDP-DDmanHep (module M01028, partly present):
Step 1: Sedoheptulose 7-phosphate <=> D-glycero-alpha-D-manno-Heptose 7-phosphate (R09769, EC 5.3.1.28). Catalysed by D-sedoheptulose 7-phosphate isomerase: AK972_0779.
Step 2: D-glycero-alpha-D-manno-Heptose 7-phosphate => D-glycero-alpha-D-manno-Heptose 1,7-bisphosphate. Reaction R09770. No gene is listed for this step.
Step 3: D-glycero-alpha-D-manno-Heptose 1,7-bisphosphate => D-glycero-alpha-D-manno-Heptose 1-phosphate. D-glycero-alpha-D-manno-Heptose 1,7-bisphosphate + H2O <=> D-glycero-alpha-D-manno-Heptose 1-phosphate + Orthophosphate (R09771, EC 3.1.3.83). Catalysed by D-glycero-D-manno-heptose 1,7-bisphosphate phosphatase: AK972_5922.
Step 4: D-glycero-alpha-D-manno-Heptose 1-phosphate => GDP-D-glycero-alpha-D-manno-heptose. Reaction R09772. No gene is listed for this step.

Further reactions:
  UDP-N-acetyl-alpha-D-glucosamine => UDP-2-acetamido-2,6-dideoxy-beta-L-arabino-hexos-4-ulose. UDP-N-acetyl-alpha-D-glucosamine <=> UDP-2-acetamido-2,6-dideoxy-beta-L-arabino-hexos-4-ulose + H2O (R09697, EC 4.2.1.115). Catalysed by UDP-N-acetylglucosamine 4,6-dehydratase: AK972_4159.
  UDP-N-acetyl-alpha-D-glucosamine => UDP-2-acetamido-4-dehydro-2,6-dideoxyglucose. UDP-N-acetyl-alpha-D-glucosamine <=> UDP-2-acetamido-4-dehydro-2,6-dideoxyglucose + H2O (R10266, EC 4.2.1.135). Catalysed by UDP-N-acetylglucosamine 4,6-dehydratase: AK972_4153.
  CDP-4-dehydro-6-deoxy-D-glucose => CDP-4-dehydro-3,6-dideoxy-D-glucose. CDP-4-dehydro-3,6-dideoxy-D-glucose + NAD+ + H2O <=> CDP-4-dehydro-6-deoxy-D-glucose + NADH + H+ (R03391, EC 1.17.1.1). Catalysed by CDP-4-dehydro-6-deoxyglucose reductase, E3: AK972_0031.
  CDP-4-dehydro-6-deoxy-D-glucose => CDP-4-dehydro-3,6-dideoxy-D-glucose. CDP-4-dehydro-3,6-dideoxy-D-glucose + NADP+ + H2O <=> CDP-4-dehydro-6-deoxy-D-glucose + NADPH + H+ (R03392, EC 1.17.1.1). Catalysed by CDP-4-dehydro-6-deoxyglucose reductase, E3: AK972_0031.
  D-Mannose 1-phosphate <=> GDP-mannose. GTP + D-Mannose 1-phosphate <=> Diphosphate + GDP-mannose (R00885, EC 2.7.7.13). Catalysed by mannose-1-phosphate guanylyltransferase: AK972_3360; mannose-1-phosphate guanylyltransferase / mannose-6-phosphate isomerase: AK972_0826, AK972_1767.
  D-Glucose 1-phosphate <=> UDP-glucose. UTP + D-Glucose 1-phosphate <=> Diphosphate + UDP-glucose (R00289, EC 2.7.7.9). Catalysed by UTP--glucose-1-phosphate uridylyltransferase: AK972_3028.
  N-Acetyl-alpha-D-glucosamine 1-phosphate => UDP-N-acetyl-alpha-D-glucosamine. UTP + N-Acetyl-alpha-D-glucosamine 1-phosphate <=> Diphosphate + UDP-N-acetyl-alpha-D-glucosamine (R00416, EC 2.7.7.23). Catalysed by bifunctional UDP-N-acetylglucosamine pyrophosphorylase / glucosamine-1-phosphate N-acetyltransferase: AK972_5950.

Compounds on the reference map, across all species:
UDP-glucose; UDP-N-acetyl-alpha-D-glucosamine; GDP-mannose; D-Glucose 1-phosphate; CMP-N-acetylneuraminate; UDP-glucuronate; D-Ribulose 5-phosphate; UDP-N-acetyl-D-galactosamine; N-Acetylneuraminate; D-Mannose 6-phosphate; GDP-L-fucose; CDP-glucose; D-Mannose 1-phosphate; N-Acetyl-D-mannosamine; dTDP-4-dehydro-beta-L-rhamnose; dTDP-glucose; Ferricytochrome b5; Ferrocytochrome b5; D-Arabinose 5-phosphate; UDP-N-acetyl-D-mannosamine; 3-Deoxy-D-manno-octulosonate; CDP-4-dehydro-6-deoxy-D-glucose; GDP-4-dehydro-6-deoxy-D-mannose; CDP-abequose; UDP-L-rhamnose; UDP-L-iduronate; GDP-6-deoxy-D-talose; GDP-6-deoxy-D-mannose; dTDP-6-deoxy-beta-L-talose; dTDP-L-rhamnose; N-Glycoloyl-neuraminate; CDP-3,6-dideoxy-D-glucose; CDP-3,6-dideoxy-D-mannose; CMP-N-glycoloylneuraminate; UDP-4-dehydro-6-deoxy-D-glucose; CMP-3-deoxy-D-manno-octulosonate; N-Acetyl-D-mannosamine 6-phosphate; dTDP-4-amino-4,6-dideoxy-D-glucose; CDP-4-dehydro-3,6-dideoxy-D-glucose; dTDP-4-amino-4,6-dideoxy-D-galactose; 3-Deoxy-D-manno-octulosonate 8-phosphate; N-Acetyl-alpha-D-glucosamine 1-phosphate; UDP-N-acetyl-2-amino-2-deoxy-D-glucuronate; UDP-2-acetamido-4-dehydro-2,6-dideoxyglucose; UDP-2-acetamido-4-amino-2,4,6-trideoxy-alpha-D-glucose; Sedoheptulose 7-phosphate; dTDP-4-acetamido-4,6-dideoxy-D-glucose; UDP-N-acetyl-D-mannosaminouronate; N-Acetylneuraminate 9-phosphate; ADP-D-glycero-beta-D-manno-heptose; ADP-L-glycero-beta-D-manno-heptose; dTDP-D-fucose; D-glycero-beta-D-manno-Heptose 7-phosphate; D-glycero-beta-D-manno-Heptose 1-phosphate; D-glycero-beta-D-manno-Heptose 1,7-bisphosphate; dTDP-4-oxo-6-deoxy-D-glucose; dTDP-3-oxo-6-deoxy-D-glucose; dTDP-3-amino-3,6-dideoxy-D-glucose; UDP-N-acetyl-D-galactosaminuronic acid; UDP-L-Ara4N; UDP-L-Ara4FN; UDP-L-Ara4O; Undecaprenyl phosphate alpha-L-Ara4FN; Undecaprenyl phosphate alpha-L-Ara4N; CDP-4-dehydro-3,6-dideoxy-D-glucose epimer; CDP-ascarylose; UDP-4-keto-rhamnose; UDP-2,3-diacetamido-2,3-dideoxy-alpha-D-glucuronate; UDP-2,3-diacetamido-2,3-dideoxy-alpha-D-mannuronate; UDP-2-acetamido-2,6-dideoxy-beta-L-arabino-hexos-4-ulose; D-glycero-alpha-D-manno-Heptose 7-phosphate; D-glycero-alpha-D-manno-Heptose 1,7-bisphosphate; D-glycero-alpha-D-manno-Heptose 1-phosphate; GDP-D-glycero-alpha-D-manno-heptose; dTDP-3-amino-3,6-dideoxy-alpha-D-galactopyranose; dTDP-3-dehydro-6-deoxy-alpha-D-galactopyranose; UDP-4-amino-4,6-dideoxy-N-acetyl-beta-L-altrosamine; UDP-2,4-bis(acetamido)-2,4,6-trideoxy-beta-L-altropyranose; 2,4-Bis(acetamido)-2,4,6-trideoxy-beta-L-altropyranose; Pseudaminic acid; CMP-pseudaminic acid; dTDP-3-acetamido-3,6-dideoxy-alpha-D-galactopyranose; UDP-N,N'-diacetylbacillosamine; UDP-2-acetamido-3-amino-2,3-dideoxy-alpha-D-glucuronate; UDP-2-acetamido-2-deoxy-alpha-D-ribo-hex-3-uluronate; dTDP-4-acetamido-4,6-dideoxy-alpha-D-galactose; N,N'-Diacetyllegionaminate; CMP-N,N'-diacetyllegionaminate; 2,4-Diacetamido-2,4,6-trideoxy-D-mannopyranose; GDP-4-dehydro-3,6-dideoxy-alpha-D-mannose; GDP-beta-L-colitose; GDP-4-amino-4,6-dideoxy-alpha-D-mannose; GDP-4-acetamido-4,6-dideoxy-alpha-D-mannose; dTDP-alpha-D-fucofuranose; UDP-2-acetamido-2,6-dideoxy-beta-L-talose; UDP-2-acetamido-2,6-dideoxy-beta-L-lyxo-4-hexulose; UDP-N-acetyl-beta-L-fucosamine; 3-Deoxy-D-glycero-D-galacto-non-2-ulopyranosonate; 3-Deoxy-D-glycero-D-galacto-non-2-ulopyranosonate 9-phosphate; CMP-3-deoxy-D-glycero-D-galacto-non-2-ulopyranosonate; UDP-2-acetamido-2-deoxy-alpha-D-galacturonamide; UDP-2,3-dideoxy-2-acetamido-3-acetamidino-alpha-D-mannuronic acid; UDP-2-acetamido-4-(D-alanylamino)-2,4,6-trideoxy-alpha-D-glucopyranose; UDP-2-acetamido-4-(D-alanylamino)-2,4,6-trideoxy-alpha-D-mannopyranose; 2-Acetamido-4-(D-alanylamino)-2,4,6-trideoxy-D-mannopyranose; 5-N-Acetyl-7-N-(D-alanyl)-legionaminic acid; CMP-5-N-acetyl-7-N-(D-alanyl)-legionaminic acid; UDP-2,4-diacetamido-2,4,6-trideoxy-beta-L-idose; UDP-2,4-diacetamido-2,4,6-trideoxy-beta-L-gulose; 2,4-Diacetamido-2,4,6-trideoxy-beta-L-gulose; 5,7-Diacetamido-3,5,7,9-tetradeoxy-L-glycero-D-galacto-non-2-ulosonic acid; CMP-5,7-diacetamido-3,5,7,9-tetradeoxy-L-glycero-D-galacto-non-2-ulosonic acid; dTDP-3-acetamido-3,6-dideoxy-alpha-D-glucose; UDP-2-acetamido-2,6-dideoxy-alpha-D-galactose; UDP-2-acetamido-2,6-dideoxy-alpha-D-glucose; UDP-2,6-dideoxy-2-acetamidino-beta-L-galactose; UDP-4-amino-4,6-dideoxy-N-acetyl-beta-L-idosamine; GDP-N-formyl-alpha-D-perosamine; UDP-2-acetamido-4-amino-2,4,6-trideoxy-D-galactose; UDP-2-acetamido-2-deoxy-L-altruronic acid; UDP-N-acetyl-alpha-D-xylosamine; UDP-yelosamine

Modules complete in this genome:
  CMP-KDO biosynthesis, ribulose-5P => CMP-KDO (M00063)
  dTDP-L-Rha biosynthesis, Glc-1P => dTDP-L-Rha (M00793)

Related pathways:
  Pentose phosphate pathway; Fructose and mannose metabolism; Amino sugar and nucleotide sugar metabolism; Lipopolysaccharide biosynthesis
